L-lysine biosynthesis via DAP pathway in Duncaniella muris

Class: Amino-acid biosynthesis. Proteins placed by automatic annotation (unreviewed entries).

Sub-pathway: (S)-tetrahydrodipicolinate from L-aspartate
Step 1 of 4: aspartate kinase (EC 2.7.2.4). Genes: C5O23_00490 (A0A2V1IMQ1)
  L-aspartate + ATP = 4-phospho-L-aspartate + ADP [RHEA:23776]
Step 1 of 4: aspartate kinase (EC 2.7.2.4); homoserine dehydrogenase (EC 1.1.1.3). Genes: C5O23_11105 (A0A2V1IMR4)
  L-aspartate + ATP = 4-phospho-L-aspartate + ADP [RHEA:23776]
  L-homoserine + NADP(+) = L-aspartate 4-semialdehyde + NADPH + H(+) [RHEA:15761]
  L-homoserine + NAD(+) = L-aspartate 4-semialdehyde + NADH + H(+) [RHEA:15757]
Step 2 of 4: aspartate-semialdehyde dehydrogenase (EC 1.2.1.11). Genes: asd (C5O23_06170, A0A2V1IR90)
  L-aspartate 4-semialdehyde + phosphate + NADP(+) = 4-phospho-L-aspartate + NADPH + H(+) [RHEA:24284]

Sub-pathway: DL-2,6-diaminopimelate from (S)-tetrahydrodipicolinate
Step 1 of 1: diaminopimelate dehydrogenase (EC 1.4.1.16). Genes: C5O23_09490 (A0A2V1IM54)
  meso-2,6-diaminopimelate + NADP(+) + H2O = (S)-2-amino-6-oxoheptanedioate + NH4(+) + NADPH + H(+) [RHEA:13561]

Sub-pathway: LL-2,6-diaminopimelate from (S)-tetrahydrodipicolinate (aminotransferase route)
Step 1 of 1: LL-diaminopimelate aminotransferase (EC 2.6.1.83). Genes: dapL (C5O23_03275, A0A2V1IQ11)
  (2S,6S)-2,6-diaminopimelate + 2-oxoglutarate = (S)-2,3,4,5-tetrahydrodipicolinate + L-glutamate + H2O + H(+) [RHEA:23988]

Sub-pathway: DL-2,6-diaminopimelate from LL-2,6-diaminopimelate
Step 1 of 1: diaminopimelate epimerase (EC 5.1.1.7). Genes: dapF (C5O23_03270, A0A2V1IQN0)
  (2S,6S)-2,6-diaminopimelate = meso-2,6-diaminopimelate [RHEA:15393]

Sub-pathway: L-lysine from DL-2,6-diaminopimelate
Step 1 of 1: diaminopimelate decarboxylase (EC 4.1.1.20). Genes: lysA (C5O23_00485, A0A2V1IUE6)
  meso-2,6-diaminopimelate + H(+) = L-lysine + CO2 [RHEA:15101]
